A KEGG organism pathway
Organism: Harmonia axyridis (harlequin ladybird) (Eukaryotes > Animals > Insects > Coleoptera)
Genes are placed on KEGG's reference pathway by orthology. The organism may not use every step.
Only part of this genome's gene assignments is listed here.

## Genes
123673906: 1-phosphatidylinositol-3-phosphate 5-kinase [K00921; EC 2.7.1.150]
123676802: lysosomal acid lipase/cholesteryl ester hydrolase-like [K01052; EC 3.1.1.13]
123684377: lipase 3-like [K01052; EC 3.1.1.13]
123684539: arylsulfatase B [K01135; EC 3.1.6.12]
123684733: iduronate 2-sulfatase [K01136; EC 3.1.6.13]
123676733: N-acetylglucosamine-6-sulfatase [K01137; EC 3.1.6.14]
123676168: beta-mannosidase [K01192; EC 3.2.1.25]
123672738: beta-glucuronidase [K01195; EC 3.2.1.31]
123675713: hyaluronoglucosaminidase [K01197; EC 3.2.1.35]
123682162: glucosylceramidase [K01201; EC 3.2.1.45]
123683960: alpha-N-acetylgalactosaminidase [K01204; EC 3.2.1.49]
123684114: alpha-N-acetylglucosaminidase [K01205; EC 3.2.1.50]
123683953: alpha-L-fucosidase [K01206; EC 3.2.1.51]
123673015: cathepsin B [K01363; EC 3.4.22.1]
123671178: cathepsin L-like [K01365; EC 3.4.22.15]
123672078: procathepsin L-like [K01365; EC 3.4.22.15]
123672211: uncharacterized protein LOC123672211 [K01365; EC 3.4.22.15]
123675989: procathepsin L-like [K01365; EC 3.4.22.15]
123682578: procathepsin L-like [K01365; EC 3.4.22.15]
123685000: N4-(beta-N-acetylglucosaminyl)-L-asparaginase [K01444; EC 3.5.1.26]
123683500: N-sulfoglucosamine sulfohydrolase [K01565; EC 3.10.1.1]
VhaSFD (123683243): V-type H+-transporting ATPase subunit H [K02144]
123684144: V-type H+-transporting ATPase subunit A [K02145; EC 7.1.2.2]
VhaAC39-1 (123678109): V-type H+-transporting ATPase subunit d [K02146]
Vha55 (123679872): V-type H+-transporting ATPase subunit B [K02147]
Vha44 (123671456): V-type H+-transporting ATPase subunit C [K02148]
123685029: V-type H+-transporting ATPase subunit D [K02149]
Vha26 (123674149): V-type H+-transporting ATPase subunit E [K02150]
123678964: V-type proton ATPase subunit F-like [K02151]
123674576: V-type proton ATPase subunit G-like isoform X1 [K02152]
Vha100-2 (123674951): V-type proton ATPase 116 kDa subunit a1 [K02154]
Vha16-1 (123670715): V-type H+-transporting ATPase 16kDa proteolipid subunit [K02155]
Chc (123677076): clathrin heavy chain [K04646]
ClC-b (123682155): chloride channel 7 [K05016]
123675608: ATP-binding cassette, subfamily A (ABC1), member 5 [K05648]
123677449: lysophospholipase III [K06129; EC 3.1.1.5]
123680205: CD63 antigen-like [K06497]
123678043: lysosomal-associated membrane protein 1/2 [K06528]
Tor (123683403): serine\/threonine-protein kinase Tor [K07203; EC 2.7.11.1]
raptor (123682674): regulatory associated protein of mTOR [K07204]
Rab7 (123675810): Ras-related protein Rab-7A [K07897; EC 3.6.5.2]
Arl8 (123681321): ADP-ribosylation factor-like protein 8 [K07955]
Gnptab (123676549): UDP-N-acetylglucosamine-lysosomal-enzyme [K08239; EC 2.7.8.17]
Lst8 (123679631): target of rapamycin complex subunit LST8 [K08266]
123674000: biogenesis of lysosome-related organelles complex 1 subunit 4 [K08366]
Snap29 (123676476): synaptosomal-associated protein 29 [K08509]
Vamp7 (123684558): vesicle-associated membrane protein 7 [K08515]
Mitf (123685703): microphthalmia-associated transcription factor [K09455]
123682988: cation-dependent mannose-6-phosphate receptor [K10089]
123672827: heparan-alpha-glucosaminide N-acetyltransferase-like [K10532; EC 2.3.1.78]
AP-2alpha (123685809): AP-2 complex subunit alpha [K11824]
AP-2mu (123680158): AP-2 complex subunit mu-1 [K11826]
AP-2sigma (123683962): AP-2 complex subunit sigma-1 [K11827]
Cln7 (123675658): MFS transporter, DHA1 family, ceroid-lipofuscinosis neuronal protein 7 [K12307]
LManII (123672176): lysosomal alpha-mannosidase [K12311; EC 3.2.1.24]
Hexo1 (123671225): chitooligosaccharidolytic beta-N-acetylglucosaminidase [K12373; EC 3.2.1.52]
Sap-r (123670717): saposin [K12382]
Ctns (123681068): cystinosin [K12386]
123682610: lysosomal-associated transmembrane protein [K12387]
Cln3 (123685980): battenin [K12389]
AP-1gamma (123680675): AP-1 complex subunit gamma-1 [K12391]
AP-1-2beta (123674693): AP-1 complex subunit beta-1 [K12392]
AP-1mu (123685678): AP-1 complex subunit mu [K12393]
AP-1sigma (123676775): AP-1 complex subunit sigma 1/2 [K12394]
garnet (123674514): AP-3 complex subunit delta [K12396]
rb (123685791): AP-3 complex subunit beta [K12397]
or (123688739): AP-3 complex subunit sigma [K12399]
Gga (123680282): ADP-ribosylation factor-binding protein GGA [K12404]
123672257: proton-coupled amino acid transporter 2-like isoform X1 [K14209]
123675024: testicular acid phosphatase homolog [K14410; EC 3.1.3.2]
123680966: testicular acid phosphatase homolog [K14410; EC 3.1.3.2]
123675666: solute carrier family 38 (sodium-coupled neutral amino acid transporter), member 9 [K14995]
RagA-B (123678369): Ras-related GTP-binding protein A/B [K16185]
RagC-D (123673212): Ras-related GTP-binding protein C/D [K16186]
Blos2 (123677925): biogenesis of lysosome-related organelles complex 1 subunit 2 [K16750]
123676887: two pore calcium channel protein 1 [K16896]
Vps26 (123675131): vacuolar protein sorting-associated protein 26A/B [K18466]
Vps29 (123675537): vacuolar protein sorting-associated protein 29 [K18467]
Vps35 (123677091): vacuolar protein sorting-associated protein 35 [K18468]
123681314: spatacsin [K19026]
Sptz (123671421): zinc finger FYVE domain-containing protein 26 [K19027]
Snapin (123688599): SNARE-associated protein Snapin [K20002]
123686240: oxysterol-binding protein-related protein 1/2 [K20174]
Vps11 (123683405): vacuolar protein sorting-associated protein 11 [K20179]
Vps16A (123670750): vacuolar protein sorting-associated protein 16 [K20180]
dor (123671921): vacuolar protein sorting-associated protein 18 [K20181]
car (123674987): vacuolar protein sorting-associated protein 33A [K20182]
Vps39 (123678829): Vam6/Vps39-like protein vacuolar protein sorting-associated protein 39 [K20183]
lt (123676959): vacuolar protein sorting-associated protein 41 [K20184]
Blos1 (123681234): biogenesis of lysosome-related organelles complex 1 subunit 1 [K20185]
123675727: biogenesis of lysosome-related organelles complex 1 subunit 6 [K20188]
Dysb (123688772): dysbindin [K20189]
Lamtor1 (123683778): ragulator complex protein LAMTOR1 [K20397]
Lamtor2 (123683364): ragulator complex protein LAMTOR2 [K20398]
Tti1 (123672402): TELO2-interacting protein 1 [K20403]
123677885: oxysterol-binding protein-related protein 3/6/7 [K20463]
BORCS5 (123674679): BLOC-1 related complex subunit 5 [K20819]
123676715: BLOC-1 related complex subunit 6 [K20820]
BORCS7 (123685336): BLOC-1 related complex subunit 7 [K20821]
123685770: BLOC-1 related complex subunit 8 [K20822]
FIG4 (123685422): phosphatidylinositol 3,5-bisphosphate 5-phosphatase [K22913; EC 3.1.3.-]
Plekhm1 (123686552): pleckstrin homology domain-containing family M member 1 [K23282]
123679332: osteopetrosis-associated transmembrane protein 1 (chloride channel 7 beta subunit) [K23863]
Rbcn-3A (123677079): rabconnectin-3a [K24155]
rogdi (123681152): protein rogdi [K24628]
Rbcn-3B (123671758): rabconnectin-3b [K24738]
mtd (123678486): nuclear receptor coactivator 7 [K25442]
anchor (123674863): lysosomal cholesterol signaling protein [K28455]

Name of this pathway: Lysosome - Harmonia axyridis (harlequin ladybird)
KEGG pathway haxr04142
Class: Cellular Processes > Transport and catabolism

Lysosomes are membrane-delimited organelles in animal cells serving as the cell's main digestive compartment to which all sorts of macromolecules are delivered for degradation. They contain more than 40 hydrolases in an acidic environment (pH of about 5). After synthesis in the ER, lysosomal enzymes are decorated with mannose-6-phosphate residues, which are recognized by mannose-6-phosphate receptors in the trans-Golgi network. They are packaged into clathrin-coated vesicles and are transported to late endosomes. Substances for digestion are acquired by the lysosomes via a series of processes including endocytosis, phagocytosis, and autophagy.
